Regulon: Pavir.6NG276500 targets (part 4 of 5)
Species: Panicum virgatum
Database: PlantRegMap

Genes with the motif in their promoter, continued:
Pavir.1KG136900 Pavir.1KG392400 Pavir.3NG203800 Pavir.1NG552300 Pavir.9KG582200 Pavir.5KG632500 Pavir.2KG361700 Pavir.9KG302500 Pavir.5KG011500 Pavir.7KG113800 Pavir.3KG479500 Pavir.2KG465500 Pavir.3KG540700 Pavir.6KG413000 Pavir.5NG000200 Pavir.3KG112800 Pavir.2NG172700 Pavir.9KG020100 Pavir.1KG486200 Pavir.6KG205800 Pavir.9NG493500 Pavir.6NG203200 Pavir.4NG069700 Pavir.2NG573600 Pavir.9KG059900
Pavir.J097300 Pavir.2NG080500 Pavir.3KG102000 Pavir.8KG104500 Pavir.5NG611900 Pavir.7KG412600 Pavir.6NG285300 Pavir.J738300 Pavir.J110600 Pavir.3NG059000 Pavir.1NG543900 Pavir.J033800 Pavir.5KG045500 Pavir.J556700 Pavir.9NG296300 Pavir.2NG490200 Pavir.5NG500200 Pavir.9NG618500 Pavir.J488000 Pavir.3NG222000 Pavir.5KG083800 Pavir.1KG187400 Pavir.1KG149500 Pavir.5NG408500 Pavir.J024400
Pavir.7NG336900 Pavir.J230200 Pavir.J742400 Pavir.9KG182400 Pavir.J310900 Pavir.J375600 Pavir.6KG251500 Pavir.1KG516500 Pavir.3KG327500 Pavir.1KG171100 Pavir.J516200 Pavir.7NG020000 Pavir.2NG575400 Pavir.2NG642600 Pavir.9NG431700 Pavir.1NG467500 Pavir.4KG355200 Pavir.5KG754700 Pavir.9KG439900 Pavir.2NG132100 Pavir.6KG119300 Pavir.9KG652300 Pavir.5KG061900 Pavir.4KG004200 Pavir.9KG401200
Pavir.1NG529700 Pavir.5NG198000 Pavir.9KG434600 Pavir.5KG422100 Pavir.9KG556400 Pavir.9KG155600 Pavir.2KG189800 Pavir.1NG385400 Pavir.7NG332000 Pavir.4KG363400 Pavir.1KG550900 Pavir.9KG130200 Pavir.5KG528100 Pavir.2KG098400 Pavir.3NG215800 Pavir.2NG029600 Pavir.3NG226500 Pavir.J226800 Pavir.6KG233800 Pavir.4KG161100 Pavir.5KG114600 Pavir.7NG365100 Pavir.5NG031800 Pavir.9KG275000 Pavir.9NG485700
Pavir.8KG094900 Pavir.6KG021600 Pavir.6KG024700 Pavir.7NG308800 Pavir.1KG103600 Pavir.J675700 Pavir.8NG166700 Pavir.7NG443200 Pavir.5NG373600 Pavir.9KG549800 Pavir.1NG503800 Pavir.9NG513100 Pavir.6KG160600 Pavir.3KG263400 Pavir.9NG736900 Pavir.7NG155200 Pavir.3KG172900 Pavir.5NG088400 Pavir.2NG442400 Pavir.2KG508900 Pavir.1KG398700 Pavir.7NG441700 Pavir.9NG850600 Pavir.6KG392000 Pavir.5NG316300
Pavir.8NG304700 Pavir.7NG140700 Pavir.1NG365400 Pavir.1KG546800 Pavir.5KG123200 Pavir.2NG588300 Pavir.1KG529000 Pavir.7NG290400 Pavir.9NG204000 Pavir.9NG785000 Pavir.2NG482000 Pavir.J720300 Pavir.1NG239800 Pavir.1NG044200 Pavir.9NG773000 Pavir.J533000 Pavir.2NG304700 Pavir.5NG288000 Pavir.8NG069900 Pavir.2NG483100 Pavir.3KG543000 Pavir.9KG558800 Pavir.3KG083700 Pavir.3KG462800 Pavir.8NG061200
Pavir.6KG143300 Pavir.7NG278500 Pavir.9NG172300 Pavir.2KG304000 Pavir.9NG008400 Pavir.6NG213600 Pavir.1NG484300 Pavir.8KG209000 Pavir.3KG333700 Pavir.2NG620600 Pavir.7KG130800 Pavir.1KG334800 Pavir.1KG131700 Pavir.9NG060800 Pavir.8KG251400 Pavir.7KG321200 Pavir.7KG366400 Pavir.1KG322200 Pavir.7KG021000 Pavir.2NG202300 Pavir.2NG019300 Pavir.7KG338200 Pavir.9NG340100 Pavir.9NG061400 Pavir.1NG506100
Pavir.5KG555000 Pavir.9NG385100 Pavir.1KG538800 Pavir.1KG428400 Pavir.1KG314600 Pavir.8KG124800 Pavir.8KG172700 Pavir.2KG585900 Pavir.2NG290600 Pavir.1NG107600 Pavir.2NG113600 Pavir.3KG529300 Pavir.7NG243300 Pavir.9NG544100 Pavir.2KG008600 Pavir.1NG350200 Pavir.J124300 Pavir.7NG142200 Pavir.9KG619500 Pavir.5NG528400 Pavir.2NG401200 Pavir.6KG370600 Pavir.9KG093900 Pavir.5NG070100 Pavir.5NG024500
Pavir.1KG144600 Pavir.1KG010700 Pavir.3KG404300 Pavir.2KG155400 Pavir.1KG008700 Pavir.3KG559600 Pavir.1KG182200 Pavir.9NG380900 Pavir.7KG069900 Pavir.2NG642400 Pavir.6KG069000 Pavir.3KG143000 Pavir.9NG643600 Pavir.2NG255600 Pavir.9NG567200 Pavir.9NG628800 Pavir.1NG461300 Pavir.6NG053500 Pavir.J093500 Pavir.6NG013700 Pavir.2KG531300 Pavir.J581900 Pavir.6KG034300 Pavir.1NG479100 Pavir.2KG047200
Pavir.2KG167500 Pavir.9NG211300 Pavir.9KG345500 Pavir.9KG442500 Pavir.5NG381700 Pavir.9NG420500 Pavir.7NG109700 Pavir.5KG240400 Pavir.7KG131000 Pavir.7KG236500 Pavir.9NG310900 Pavir.2KG557800 Pavir.2KG549100 Pavir.3KG008600 Pavir.3KG397900 Pavir.2NG443200 Pavir.1NG285000 Pavir.7NG397200 Pavir.4NG218900 Pavir.2NG552700 Pavir.8NG264700 Pavir.8NG297600 Pavir.3KG092400 Pavir.2NG074600 Pavir.J220700
Pavir.1NG295400 Pavir.7NG338600 Pavir.3KG480400 Pavir.8NG319200 Pavir.9NG822100 Pavir.1KG120100 Pavir.4NG007300 Pavir.4NG142800 Pavir.1NG105900 Pavir.2NG078800 Pavir.1NG241700 Pavir.1NG221800 Pavir.5NG251700 Pavir.2NG060000 Pavir.1KG099600 Pavir.2KG177800 Pavir.5NG517300 Pavir.2NG391600 Pavir.4KG198600 Pavir.7KG408200 Pavir.9KG149800 Pavir.1KG274100 Pavir.4KG063700 Pavir.7KG038300 Pavir.2KG386700
Pavir.4NG113700 Pavir.2KG064900 Pavir.4KG281700 Pavir.5KG174100 Pavir.5NG555500 Pavir.6NG349400 Pavir.3KG055600 Pavir.5NG241400 Pavir.J029400 Pavir.J207400 Pavir.4KG162000 Pavir.2NG172000 Pavir.2NG142300 Pavir.J174400 Pavir.5KG510700 Pavir.5KG409100 Pavir.7KG119300 Pavir.3KG009300 Pavir.8NG109700 Pavir.2KG054100 Pavir.6NG359200 Pavir.6KG228100 Pavir.9NG710300 Pavir.9NG354000 Pavir.5KG315500
Pavir.7KG204800 Pavir.9NG435800 Pavir.6KG360500 Pavir.3KG157600 Pavir.3NG150300 Pavir.3KG075100 Pavir.3KG030800 Pavir.9KG310300 Pavir.5KG082800 Pavir.9NG500200 Pavir.7NG345800 Pavir.7KG319900 Pavir.7NG148800 Pavir.1NG293800 Pavir.8NG308700 Pavir.6NG291900 Pavir.6NG133900 Pavir.2KG023100 Pavir.2KG293400 Pavir.4NG231000 Pavir.9NG318100 Pavir.7KG311200 Pavir.1KG206000 Pavir.7NG378400 Pavir.2NG026900
Pavir.3KG177100 Pavir.2NG485700 Pavir.4NG247200 Pavir.2KG579100 Pavir.9NG773800 Pavir.8NG248500 Pavir.4KG125300 Pavir.5NG627100 Pavir.9KG104800 Pavir.9KG150300 Pavir.6KG251000 Pavir.9NG827800 Pavir.7KG097000 Pavir.3NG072100 Pavir.1KG350100 Pavir.J570500 Pavir.9NG078400 Pavir.2KG445200 Pavir.3KG529900 Pavir.1NG300200 Pavir.3KG481000 Pavir.J639000 Pavir.8KG193000 Pavir.8KG281500 Pavir.8KG052400
Pavir.3KG091100 Pavir.5KG322600 Pavir.6KG012500 Pavir.7NG415200 Pavir.2KG417400 Pavir.2KG478700 Pavir.J477200 Pavir.5NG363600 Pavir.2NG477200 Pavir.5NG364700 Pavir.1NG537900 Pavir.6KG320700 Pavir.1KG155900 Pavir.1NG318600 Pavir.6NG289800 Pavir.5KG335100 Pavir.1KG221800 Pavir.1NG137100 Pavir.1KG315400 Pavir.3NG216600 Pavir.9NG288200 Pavir.7NG174800 Pavir.J741300 Pavir.6KG238100 Pavir.5KG619400
Pavir.2NG223000 Pavir.5NG546300 Pavir.1NG542600 Pavir.9NG586300 Pavir.9NG045200 Pavir.5KG380400 Pavir.1KG081600 Pavir.1NG246700 Pavir.3KG217500 Pavir.2NG337800 Pavir.9NG090900 Pavir.4NG189400 Pavir.4NG013100 Pavir.5KG630900 Pavir.1NG006800 Pavir.8NG271400 Pavir.9NG325600 Pavir.J087300 Pavir.1KG242300 Pavir.2NG597600 Pavir.5NG243000 Pavir.4NG271900 Pavir.J146800 Pavir.6KG341100 Pavir.3NG129700
Pavir.3KG315400 Pavir.1NG415700 Pavir.3NG278800 Pavir.J774600 Pavir.6NG339200 Pavir.4KG282400 Pavir.6KG398600 Pavir.5NG511200 Pavir.3NG154000 Pavir.3NG307600 Pavir.3KG111000 Pavir.9KG410200 Pavir.5KG083700 Pavir.J752500 Pavir.3NG247200 Pavir.7KG304700 Pavir.9NG679900 Pavir.2NG114800 Pavir.9NG006400 Pavir.1KG084600 Pavir.3KG182300 Pavir.4KG391000 Pavir.9KG456800 Pavir.2KG056900 Pavir.J720400
Pavir.9KG165200 Pavir.7KG251100 Pavir.4NG157900 Pavir.5NG106300 Pavir.9KG239800 Pavir.3KG382000 Pavir.2KG532100 Pavir.9KG193000 Pavir.1NG351400 Pavir.1KG178000 Pavir.4KG170000 Pavir.3KG450100 Pavir.8NG304800 Pavir.5KG241900 Pavir.1NG351600 Pavir.9NG542500 Pavir.1NG042700 Pavir.6KG307400 Pavir.6KG253300 Pavir.1NG477800 Pavir.4KG285300 Pavir.2NG251400 Pavir.9KG247700 Pavir.7KG190900 Pavir.3NG059600
Pavir.9NG645400 Pavir.7NG356200 Pavir.9NG720600 Pavir.J156200 Pavir.5KG500100 Pavir.1KG020700 Pavir.5KG556700 Pavir.6KG355000 Pavir.J406600 Pavir.8KG386900 Pavir.J647200 Pavir.9KG220300 Pavir.9KG598100 Pavir.2NG564700 Pavir.2NG013500 Pavir.5KG707700 Pavir.2KG467400 Pavir.2NG489100 Pavir.9KG497400 Pavir.4NG153800 Pavir.3KG163500 Pavir.4KG020800 Pavir.2KG405300 Pavir.9NG499600 Pavir.9NG031000
Pavir.1KG085900 Pavir.5NG129200 Pavir.1NG299800 Pavir.6KG143200 Pavir.3KG557100 Pavir.1NG417600 Pavir.5KG081700 Pavir.4KG304700 Pavir.1NG216600 Pavir.5KG245200 Pavir.3KG255800 Pavir.9NG217500 Pavir.J088900 Pavir.2KG460200 Pavir.9NG358300 Pavir.1NG051300 Pavir.9KG515400 Pavir.9KG067200 Pavir.5NG205500 Pavir.8KG031300 Pavir.7NG360000 Pavir.J214000 Pavir.3KG078200 Pavir.8NG344700 Pavir.2KG055000
Pavir.6KG012700 Pavir.6KG401000 Pavir.5NG297200 Pavir.1NG148700 Pavir.1KG055600 Pavir.6KG212100 Pavir.3KG009800 Pavir.3NG175700 Pavir.1KG501200 Pavir.9KG144000 Pavir.3KG532900 Pavir.5KG150800 Pavir.1KG557300 Pavir.1KG316100 Pavir.2KG428800 Pavir.6NG287200 Pavir.2KG502200 Pavir.4KG064800 Pavir.9KG606100 Pavir.J573200 Pavir.5KG021600 Pavir.9NG681200 Pavir.J759400 Pavir.9KG320700 Pavir.9NG572700
Pavir.5KG350600 Pavir.1KG162500 Pavir.J511900 Pavir.4KG032400 Pavir.5NG188700 Pavir.5KG753700 Pavir.2KG006400 Pavir.6NG167900 Pavir.2KG571700 Pavir.J197400 Pavir.6KG135900 Pavir.9NG819400 Pavir.6KG047600 Pavir.9KG227400 Pavir.1KG481800 Pavir.1NG196700 Pavir.6NG003400 Pavir.7KG206800 Pavir.9NG049900 Pavir.9KG115700 Pavir.4KG119200 Pavir.7KG309700 Pavir.4KG349700 Pavir.9NG238200 Pavir.5KG556900
Pavir.J639300 Pavir.6KG088000 Pavir.2NG602200 Pavir.9NG243000 Pavir.1KG386600 Pavir.9KG612200 Pavir.9KG122500 Pavir.1KG423100 Pavir.2NG200900 Pavir.1NG463600 Pavir.9KG405800 Pavir.3NG307300 Pavir.2NG582700 Pavir.J215500 Pavir.2KG335700 Pavir.7NG348700 Pavir.3KG538500 Pavir.9KG532200 Pavir.1NG040500 Pavir.5NG256000 Pavir.5KG106200 Pavir.1NG474100 Pavir.5KG335200 Pavir.8KG362600 Pavir.6KG232000
Pavir.3KG311300 Pavir.9KG649100 Pavir.1KG084000 Pavir.2NG294000 Pavir.1KG076800 Pavir.2NG462400 Pavir.2KG313700 Pavir.J132100 Pavir.8KG352200 Pavir.4KG253300 Pavir.6KG316100 Pavir.J336600 Pavir.J335200 Pavir.9NG085900 Pavir.7KG211300 Pavir.7KG289700 Pavir.3KG479300 Pavir.8NG043400 Pavir.4NG003600 Pavir.3NG297100 Pavir.9KG275200 Pavir.3NG208400 Pavir.3KG412500 Pavir.5KG525000 Pavir.9KG138300
Pavir.4NG062200 Pavir.4KG248600 Pavir.1KG436200 Pavir.3NG147700 Pavir.5KG478600 Pavir.4KG106100 Pavir.1KG498600 Pavir.2KG257800 Pavir.1NG198900 Pavir.9KG597800 Pavir.1KG092000 Pavir.2KG327800 Pavir.9NG372800 Pavir.5KG356700 Pavir.7KG186100 Pavir.5NG149000 Pavir.8KG070400 Pavir.4NG267000 Pavir.9KG172200 Pavir.1NG435400 Pavir.2NG442300 Pavir.1NG013000 Pavir.5NG373500 Pavir.5KG728100 Pavir.8KG244700
Pavir.5KG764500 Pavir.6KG323400 Pavir.8KG299400 Pavir.9KG634600 Pavir.1KG429600 Pavir.J523700 Pavir.1NG455000 Pavir.2KG434100 Pavir.7KG427700 Pavir.2KG116400 Pavir.1NG298900 Pavir.8NG284000 Pavir.2KG260100 Pavir.8KG135500 Pavir.5NG526700 Pavir.5KG003400 Pavir.9NG101700 Pavir.4NG327600 Pavir.1KG396700 Pavir.1KG138800 Pavir.8NG343200 Pavir.5NG108000 Pavir.9KG362100 Pavir.J094400 Pavir.1KG088400
Pavir.5KG484800 Pavir.6KG158700 Pavir.1KG039100 Pavir.3NG019300 Pavir.3KG450700 Pavir.4KG402800 Pavir.2NG165300 Pavir.5NG586100 Pavir.J417400 Pavir.5NG566400 Pavir.4KG193600 Pavir.4NG196400 Pavir.1KG214900 Pavir.5NG122700 Pavir.5KG763200 Pavir.5KG138100 Pavir.9KG281300 Pavir.8KG174400 Pavir.J693200 Pavir.3NG273200 Pavir.3NG005300 Pavir.4KG025100 Pavir.7KG034400 Pavir.7NG274100 Pavir.9NG161900
Pavir.7NG098600 Pavir.7NG266600 Pavir.6KG099300 Pavir.9NG527700 Pavir.5KG242800 Pavir.2KG153800 Pavir.3KG554200 Pavir.3KG338100 Pavir.6KG354500 Pavir.9NG281300 Pavir.3KG366300 Pavir.7KG294800 Pavir.3NG087600 Pavir.2KG433000 Pavir.4NG253600 Pavir.3KG524800 Pavir.9KG430600 Pavir.4NG184000 Pavir.7KG111300 Pavir.4NG280800 Pavir.5KG604000 Pavir.5KG048700 Pavir.4KG208700 Pavir.1NG137400 Pavir.7KG062000
Pavir.7KG349100 Pavir.6NG065100 Pavir.3NG164400 Pavir.9KG372000 Pavir.6KG206200 Pavir.3KG114300 Pavir.5NG424900 Pavir.7NG184900 Pavir.2KG073100 Pavir.7NG388300 Pavir.8NG339700 Pavir.7NG175700 Pavir.2KG279700 Pavir.6KG223900 Pavir.3NG025000 Pavir.6KG052800 Pavir.6KG191800 Pavir.3KG559700 Pavir.6NG186000 Pavir.1NG041600 Pavir.3NG114400 Pavir.6NG248800 Pavir.J383200 Pavir.2NG319800 Pavir.9KG466400
Pavir.7NG190700 Pavir.2NG052400 Pavir.1KG044400 Pavir.2KG113300 Pavir.4KG181300 Pavir.8KG031800 Pavir.7KG157300 Pavir.3KG101600 Pavir.2NG619200 Pavir.9KG121400 Pavir.7KG239400 Pavir.5KG014200 Pavir.6KG254700 Pavir.J278900 Pavir.5NG221400 Pavir.2NG321400 Pavir.7KG305600 Pavir.8KG080400 Pavir.9KG445800 Pavir.1NG377600 Pavir.3KG538700 Pavir.4KG143200 Pavir.7KG238400 Pavir.5NG573700 Pavir.4KG382300
Pavir.7KG373900 Pavir.1KG552200 Pavir.J160800 Pavir.9KG264500 Pavir.2KG063300 Pavir.1NG401100 Pavir.1KG378500 Pavir.J787300 Pavir.2NG585700 Pavir.1NG104200 Pavir.1KG442700 Pavir.2KG431900 Pavir.9KG598500 Pavir.7KG380900 Pavir.9NG086500 Pavir.9NG343000 Pavir.7KG422600 Pavir.8KG160400 Pavir.8NG296800 Pavir.8KG103500 Pavir.1NG023200 Pavir.1KG555400 Pavir.J562400 Pavir.4NG316900 Pavir.7KG140500
Pavir.2NG576000 Pavir.2NG360300 Pavir.7KG169000 Pavir.5KG684200 Pavir.2KG582200 Pavir.J526800 Pavir.5KG483400 Pavir.9KG578600 Pavir.4NG338700 Pavir.9NG452800 Pavir.7KG101300 Pavir.7KG046300 Pavir.2KG380900 Pavir.J477000 Pavir.J143600 Pavir.5NG584400 Pavir.7NG146800 Pavir.9NG766600 Pavir.5NG298000 Pavir.5KG515100 Pavir.9KG209500 Pavir.5KG051000 Pavir.9NG651400 Pavir.J167800 Pavir.8KG027900
Pavir.2KG097000 Pavir.J736500 Pavir.5NG216200 Pavir.9KG020600 Pavir.6KG034700 Pavir.2NG094400 Pavir.5KG521800 Pavir.8NG066900 Pavir.6KG228800 Pavir.2KG108000 Pavir.9NG316800 Pavir.5NG285200 Pavir.9KG388000 Pavir.J593100 Pavir.6KG052100 Pavir.1KG191300 Pavir.5NG437000 Pavir.4KG379000 Pavir.7NG065700 Pavir.3NG235900 Pavir.5NG259300 Pavir.5KG755400 Pavir.8KG241900 Pavir.5NG421900 Pavir.1NG395500
Pavir.5KG400800 Pavir.9NG289800 Pavir.9NG445600 Pavir.8KG365100 Pavir.8KG201100 Pavir.J403000 Pavir.6KG193100 Pavir.1KG224300 Pavir.7NG109800 Pavir.3KG408300 Pavir.9KG375500 Pavir.5NG255800 Pavir.2NG639400 Pavir.8KG381100 Pavir.1KG115300 Pavir.4KG182200 Pavir.5KG186600 Pavir.8NG237300 Pavir.9KG272700 Pavir.4NG317800 Pavir.2KG466400 Pavir.1NG394700 Pavir.9KG561100 Pavir.9NG805200 Pavir.1KG037800
Pavir.J332200 Pavir.4KG266100 Pavir.3KG296400 Pavir.9NG133300 Pavir.8KG263000 Pavir.4KG107200 Pavir.5KG061800 Pavir.6KG324400 Pavir.9KG340000 Pavir.5KG552200 Pavir.4NG073300 Pavir.7KG011400 Pavir.5KG348800 Pavir.8KG215500 Pavir.1KG314500 Pavir.3NG293400 Pavir.5NG476000 Pavir.3KG197900 Pavir.3KG301800 Pavir.1NG187700 Pavir.4KG078000 Pavir.6KG018800 Pavir.7NG141800 Pavir.2KG003300 Pavir.5KG086400
Pavir.9NG185400 Pavir.6KG054600 Pavir.9NG132500 Pavir.9NG405400 Pavir.2NG205000 Pavir.1KG029800 Pavir.1NG404800 Pavir.1NG538900 Pavir.6KG414100 Pavir.1KG428200 Pavir.8NG133000 Pavir.2KG302100 Pavir.1NG041300 Pavir.4NG143800 Pavir.6KG257100 Pavir.9NG596000 Pavir.8NG212800 Pavir.9NG294700 Pavir.5NG203100 Pavir.8KG182600 Pavir.9KG527600 Pavir.6NG079300 Pavir.3NG326700 Pavir.6NG326400 Pavir.5KG107700
Pavir.1KG205100 Pavir.5KG626400 Pavir.5NG484000 Pavir.J110500 Pavir.1KG336800 Pavir.3KG199400 Pavir.1KG309200 Pavir.2KG346600 Pavir.1KG347400 Pavir.9KG393200 Pavir.6KG118000 Pavir.3KG132500 Pavir.5KG472300 Pavir.5KG734500 Pavir.1NG383200 Pavir.6KG001200 Pavir.J688700 Pavir.1NG213700 Pavir.9NG238100 Pavir.5KG368700 Pavir.5NG488500 Pavir.5NG341600 Pavir.7KG124100 Pavir.2KG587800 Pavir.6KG063900
Pavir.2KG237700 Pavir.6KG347900 Pavir.9KG282100 Pavir.6NG011100 Pavir.9KG178500 Pavir.8NG083800 Pavir.J726200 Pavir.1NG175000 Pavir.5KG364200 Pavir.5KG595800 Pavir.9KG087100 Pavir.9KG236000 Pavir.2KG349100 Pavir.5KG170400 Pavir.6KG289100 Pavir.5KG701900 Pavir.3KG467100 Pavir.J007400 Pavir.2KG088700 Pavir.6KG364400 Pavir.5KG593600 Pavir.1KG456500 Pavir.2NG606700 Pavir.1KG205200 Pavir.1KG500100
Pavir.1NG072000 Pavir.5NG366500 Pavir.4NG306100 Pavir.1KG512800 Pavir.7NG249100 Pavir.6NG321800 Pavir.3KG385900 Pavir.J224000 Pavir.7KG201300 Pavir.3KG182700 Pavir.4KG309400 Pavir.7KG324800 Pavir.5NG079400 Pavir.5KG123400 Pavir.9NG498900 Pavir.2NG650800 Pavir.6NG198800 Pavir.8NG150800 Pavir.7NG183000 Pavir.5NG155700 Pavir.5KG316800 Pavir.2NG105600 Pavir.5NG159400 Pavir.J144800 Pavir.5KG202600
Pavir.9NG761700 Pavir.5NG065600 Pavir.5NG463800 Pavir.3NG082200 Pavir.3KG027900 Pavir.1NG027200 Pavir.2KG501000 Pavir.7KG186700 Pavir.3NG054400 Pavir.7NG117900 Pavir.7KG038600 Pavir.J273200 Pavir.7KG306300 Pavir.4NG041200 Pavir.3KG430300 Pavir.7NG358800 Pavir.9KG426600 Pavir.4KG195500 Pavir.5NG390300 Pavir.1KG002800 Pavir.6NG318100 Pavir.9NG417300 Pavir.3KG130700 Pavir.9NG083900 Pavir.2KG257900
Pavir.3KG098800 Pavir.4NG245500 Pavir.4KG020200 Pavir.5NG594300 Pavir.7KG193700 Pavir.9KG592600 Pavir.1NG017600 Pavir.3KG127400 Pavir.J538700 Pavir.1KG515600 Pavir.2KG121200 Pavir.8NG264100 Pavir.J595600 Pavir.7NG205500 Pavir.2NG125800 Pavir.9NG828600 Pavir.9NG412900 Pavir.5NG310600 Pavir.3KG383400 Pavir.1KG057700 Pavir.1KG121300 Pavir.1KG415500 Pavir.7KG069100 Pavir.1NG004000 Pavir.4NG332900
Pavir.7KG158500 Pavir.3NG263900 Pavir.5KG444800 Pavir.8KG307300 Pavir.4NG079100 Pavir.5NG035100 Pavir.1KG413500 Pavir.2KG310500 Pavir.9KG335200 Pavir.7KG077200 Pavir.8KG314500 Pavir.1KG190600 Pavir.8KG197000 Pavir.2KG476500 Pavir.4KG348400 Pavir.4KG367600 Pavir.5NG171600 Pavir.J639400 Pavir.2KG150700 Pavir.9NG019800 Pavir.2KG441800 Pavir.5KG145000 Pavir.7NG111000 Pavir.3KG394800 Pavir.3NG083000
Pavir.9KG566300 Pavir.4NG251900 Pavir.9NG766400 Pavir.J690000 Pavir.3NG301600 Pavir.9NG627000 Pavir.J368700 Pavir.2KG231400 Pavir.5NG500100 Pavir.5KG365100 Pavir.4KG271800 Pavir.3KG105800 Pavir.6KG069200 Pavir.6KG356600 Pavir.1NG321100 Pavir.1KG045700 Pavir.2NG515200 Pavir.7NG367400 Pavir.9NG132300 Pavir.8NG315300 Pavir.1NG361400 Pavir.5NG318800 Pavir.7NG420400 Pavir.8KG095100 Pavir.3NG032200
Pavir.4NG009000 Pavir.5NG116600 Pavir.5KG652800 Pavir.9KG126900 Pavir.3KG305300 Pavir.J496700 Pavir.8NG270900 Pavir.5NG543300 Pavir.7NG019300 Pavir.4KG071300 Pavir.5NG641200 Pavir.2NG348600 Pavir.9NG059900 Pavir.8KG366100 Pavir.2KG209000 Pavir.J488800 Pavir.5KG395900 Pavir.1NG222900 Pavir.3NG124300 Pavir.9KG004500 Pavir.1NG490400 Pavir.5KG522100 Pavir.5NG364900 Pavir.J589100 Pavir.J274100
Pavir.5NG182200 Pavir.6NG098300 Pavir.6KG173200 Pavir.6NG034800 Pavir.9KG201800 Pavir.2NG133400 Pavir.9KG641500 Pavir.7KG225700 Pavir.8NG011500 Pavir.9KG505500 Pavir.2NG591100 Pavir.1KG143400 Pavir.8KG395600 Pavir.6NG102600 Pavir.2NG034500 Pavir.8NG030300 Pavir.3KG279000 Pavir.5KG110300 Pavir.2KG503000 Pavir.1KG061400 Pavir.2NG533400 Pavir.5KG079100 Pavir.8NG115700 Pavir.4NG226500 Pavir.5KG735000
Pavir.5NG439100 Pavir.5NG206800 Pavir.2KG465600 Pavir.2NG590900 Pavir.2KG219900 Pavir.1NG078100 Pavir.2NG217100 Pavir.9NG606200 Pavir.2NG640600 Pavir.1KG490100 Pavir.J122900 Pavir.9NG181200 Pavir.1KG493300 Pavir.4NG313800 Pavir.2KG557700 Pavir.9KG044700 Pavir.4KG343600 Pavir.7NG158400 Pavir.2KG246100 Pavir.1NG550300 Pavir.7NG040700 Pavir.9NG593100 Pavir.2NG518100 Pavir.6KG362900 Pavir.5NG156800
Pavir.7NG256000 Pavir.1NG565300 Pavir.6NG233200 Pavir.8KG371200 Pavir.8KG036900 Pavir.9NG478600 Pavir.8KG219900 Pavir.6KG255800 Pavir.8KG095600 Pavir.6KG403000 Pavir.5NG165400 Pavir.6NG051800 Pavir.8KG284400 Pavir.7NG380600 Pavir.4KG392200 Pavir.7NG097000 Pavir.6NG221600 Pavir.9KG244300 Pavir.2KG559000 Pavir.6KG048800 Pavir.8KG245600 Pavir.2NG238400 Pavir.2KG123200 Pavir.4KG247500 Pavir.8NG124100
Pavir.4NG190500 Pavir.6NG296600 Pavir.J311200 Pavir.1KG209900 Pavir.1NG305800 Pavir.2NG640800 Pavir.2NG588800 Pavir.4KG385400 Pavir.1KG450100 Pavir.1NG489400 Pavir.9NG146700 Pavir.1NG291700 Pavir.5KG780900 Pavir.2KG343400 Pavir.5NG067700 Pavir.9KG207500 Pavir.7NG099300 Pavir.J179800 Pavir.5KG082900 Pavir.5NG639700 Pavir.4NG166900 Pavir.9NG147400 Pavir.2NG034300 Pavir.7KG399400 Pavir.3KG486600
Pavir.7NG113000 Pavir.2KG494000 Pavir.3KG129000 Pavir.1KG019400 Pavir.1KG523800 Pavir.9KG170300 Pavir.8KG164400 Pavir.6KG401200 Pavir.5KG551100 Pavir.9NG045100 Pavir.9NG408300 Pavir.8NG209300 Pavir.2NG579700 Pavir.9NG845000 Pavir.5NG564500 Pavir.3NG312400 Pavir.J779100 Pavir.1KG395700 Pavir.3KG549600 Pavir.9NG018800 Pavir.2KG011800 Pavir.J461400 Pavir.1KG008000 Pavir.2NG122300 Pavir.7KG394500
Pavir.5KG083900 Pavir.9KG352500 Pavir.2KG457600 Pavir.2NG285900 Pavir.7NG392200 Pavir.5NG632900 Pavir.9NG491700 Pavir.6KG376200 Pavir.5NG172500 Pavir.2KG570900 Pavir.J311500 Pavir.7NG256400 Pavir.7NG116400 Pavir.J757300 Pavir.1KG248400 Pavir.9NG488400 Pavir.3NG173000 Pavir.J599400 Pavir.J347200 Pavir.1KG289700 Pavir.4KG365400 Pavir.4NG078600 Pavir.1NG085800 Pavir.J474900 Pavir.9KG159200
Pavir.8KG085400 Pavir.9NG798800 Pavir.J372300 Pavir.8KG295600 Pavir.J310100 Pavir.9KG349700 Pavir.J133500 Pavir.3NG240300 Pavir.9NG709400 Pavir.J406100 Pavir.9KG000600 Pavir.1KG000100 Pavir.6KG149000 Pavir.9NG306700 Pavir.1KG156400 Pavir.7NG448500 Pavir.4KG347200 Pavir.5NG229000 Pavir.9NG152500 Pavir.9NG053400 Pavir.1NG561800 Pavir.1NG311600 Pavir.7KG431600 Pavir.1NG396900 Pavir.J256000
Pavir.1NG018600 Pavir.5KG004800 Pavir.6NG257900 Pavir.4NG086300 Pavir.3NG211800 Pavir.5NG166200 Pavir.9NG533900 Pavir.9NG092700 Pavir.7KG063900 Pavir.6KG248900 Pavir.9NG651700 Pavir.5KG494500 Pavir.J607300 Pavir.8NG116900 Pavir.3NG135200 Pavir.3KG296700 Pavir.4KG385700 Pavir.4NG037300 Pavir.4KG267700 Pavir.9NG053300 Pavir.3KG284200 Pavir.9KG161500 Pavir.9NG584800 Pavir.7NG227000 Pavir.2KG359600
Pavir.9NG575300 Pavir.2KG211500 Pavir.J684400 Pavir.7KG156200 Pavir.J617700 Pavir.7KG083700 Pavir.3NG141700 Pavir.5KG416000 Pavir.3NG128600 Pavir.1KG475200 Pavir.2KG245100 Pavir.9KG295000 Pavir.4NG203300 Pavir.2KG024200 Pavir.7NG129000 Pavir.2NG375500 Pavir.4NG229900 Pavir.9KG391900 Pavir.5NG563900 Pavir.3KG529000 Pavir.5KG455900 Pavir.2NG307300 Pavir.2KG397700 Pavir.J328500 Pavir.1NG555400
Pavir.6KG128800 Pavir.9NG007300 Pavir.9NG744000 Pavir.9KG294300 Pavir.2KG595600 Pavir.3NG179000 Pavir.5KG454100 Pavir.5NG382000 Pavir.2KG234900 Pavir.2NG201500 Pavir.2NG111700 Pavir.J261300 Pavir.9NG370200 Pavir.8KG398500 Pavir.5KG085300 Pavir.2NG599200 Pavir.6NG057900 Pavir.2NG593900 Pavir.5KG125400 Pavir.2KG540300 Pavir.6KG011500 Pavir.6NG219100 Pavir.9KG173400 Pavir.9KG555500 Pavir.3KG133800
Pavir.1KG280500 Pavir.7KG370600 Pavir.9KG136400 Pavir.2NG594900 Pavir.1KG001800 Pavir.5KG779400 Pavir.3KG077600 Pavir.9NG124600 Pavir.4KG086600 Pavir.6NG315100 Pavir.3KG424900 Pavir.3KG025700 Pavir.9KG151700 Pavir.9KG057400 Pavir.2KG111900 Pavir.5KG474300 Pavir.1KG142900 Pavir.1KG191500 Pavir.9KG302000 Pavir.7NG202400 Pavir.6NG217900 Pavir.9NG590700 Pavir.8KG340900 Pavir.1NG185800 Pavir.1KG287200
Pavir.7KG217300 Pavir.5NG239400 Pavir.9NG619100 Pavir.8NG116800 Pavir.4NG263400 Pavir.5NG421800 Pavir.1KG321300 Pavir.9NG444100 Pavir.9KG358900 Pavir.1NG333600 Pavir.J382100 Pavir.4KG338200 Pavir.7KG108400 Pavir.8KG390900 Pavir.2KG427100 Pavir.3NG054300 Pavir.5KG085100 Pavir.7NG405200 Pavir.5NG346400 Pavir.5KG386600 Pavir.7NG154400 Pavir.5NG298600 Pavir.7KG376700 Pavir.4KG140000 Pavir.1NG120400
Pavir.1NG424000 Pavir.3KG382700 Pavir.1NG394300 Pavir.1KG220400 Pavir.9NG712300 Pavir.6NG015500 Pavir.7KG338700 Pavir.6NG164100 Pavir.1KG534700 Pavir.J208700 Pavir.3KG047300 Pavir.1KG148900 Pavir.1KG026900 Pavir.6KG372600 Pavir.2NG163500 Pavir.2KG181100 Pavir.2NG348200 Pavir.6NG327200 Pavir.8NG207500 Pavir.9KG632300 Pavir.3KG486200 Pavir.2NG177100 Pavir.J434500 Pavir.2KG136900 Pavir.6NG025300
Pavir.J535500 Pavir.2NG125300 Pavir.1KG002500 Pavir.1KG258400 Pavir.2KG239100 Pavir.9NG044300 Pavir.5KG411300 Pavir.6NG325600 Pavir.4KG136600 Pavir.7NG437100 Pavir.8NG349400 Pavir.3KG001700 Pavir.3NG190500 Pavir.7KG318900 Pavir.3NG128700 Pavir.1KG012800 Pavir.1KG522800 Pavir.8KG239600 Pavir.5NG168200 Pavir.4NG103300 Pavir.2KG494100 Pavir.1KG517600 Pavir.1KG268800 Pavir.7KG224100 Pavir.6KG276700
Pavir.3NG235400 Pavir.5KG396800 Pavir.4NG038500 Pavir.2NG185200 Pavir.8NG279100 Pavir.9KG005200 Pavir.9KG281700 Pavir.3KG335500 Pavir.7KG112000 Pavir.5KG388800 Pavir.4KG047600 Pavir.9KG453400 Pavir.6NG214200 Pavir.J300800 Pavir.6KG141100 Pavir.J231900 Pavir.5KG338100 Pavir.5KG433000 Pavir.2NG367000 Pavir.2KG289600 Pavir.2NG546700 Pavir.4NG305200 Pavir.2NG430600 Pavir.9NG128900 Pavir.3KG262100
Pavir.5KG525700 Pavir.2KG575500 Pavir.9KG601900 Pavir.3KG103500 Pavir.6KG313700 Pavir.3KG338200 Pavir.9NG175200 Pavir.J553400 Pavir.7KG377300 Pavir.6NG121500 Pavir.5NG368600 Pavir.9KG287700 Pavir.2NG327300 Pavir.1NG439600 Pavir.3KG264400 Pavir.6KG093600 Pavir.4NG068400 Pavir.7NG331200 Pavir.5KG661300 Pavir.J432800 Pavir.9KG224700 Pavir.3KG533500 Pavir.J572500 Pavir.4KG331000 Pavir.2KG402300
Pavir.9NG734400 Pavir.8NG348800 Pavir.6KG322100 Pavir.9NG753000 Pavir.7NG434200 Pavir.J014200 Pavir.J030400 Pavir.8KG155400 Pavir.5KG369400 Pavir.3NG228700 Pavir.2NG225900 Pavir.2NG269900 Pavir.3KG050000 Pavir.8NG050400 Pavir.8KG373400 Pavir.5NG409200 Pavir.9KG081900 Pavir.9KG192300 Pavir.9KG030000 Pavir.J178500 Pavir.5NG285000 Pavir.3NG100500 Pavir.9NG212000 Pavir.9KG227900 Pavir.2KG441900
Pavir.8KG008800 Pavir.5KG655800 Pavir.9KG455500 Pavir.3KG472100 Pavir.2NG613400 Pavir.6NG352900 Pavir.J059500 Pavir.7NG226800 Pavir.8KG127200 Pavir.9KG031300 Pavir.3KG565000 Pavir.5NG145100 Pavir.3KG189300 Pavir.2NG020900 Pavir.7NG091200 Pavir.7NG425200 Pavir.9NG150600 Pavir.7NG088000 Pavir.5KG393200 Pavir.9NG589800 Pavir.6KG173400 Pavir.3KG195300 Pavir.5KG775200 Pavir.2KG156400 Pavir.2NG603500
Pavir.3KG503400 Pavir.2KG234700 Pavir.2NG450300 Pavir.9NG592900 Pavir.7KG152800 Pavir.8NG221600 Pavir.2KG081800 Pavir.J495600 Pavir.3KG503200 Pavir.1NG050400 Pavir.5NG477400 Pavir.2NG575100 Pavir.8KG288700 Pavir.5KG726800 Pavir.2KG482800 Pavir.J499100 Pavir.9NG800900 Pavir.3NG241500 Pavir.4KG309600 Pavir.2NG490400 Pavir.8KG236300 Pavir.4KG270800 Pavir.8NG250400 Pavir.4KG115100 Pavir.7NG374400
Pavir.1KG167600 Pavir.7NG379600 Pavir.6KG236800 Pavir.5NG264700 Pavir.2KG572100 Pavir.1KG016200 Pavir.7NG098500 Pavir.3NG080300 Pavir.5KG056100 Pavir.9NG430100 Pavir.4KG067900 Pavir.6KG336800 Pavir.7NG401400 Pavir.5NG637500 Pavir.3KG202000 Pavir.7KG163100 Pavir.4NG155500 Pavir.4NG242200 Pavir.J574900 Pavir.1NG563000 Pavir.2NG605000 Pavir.1NG248600 Pavir.9NG664200 Pavir.6KG312000 Pavir.4NG315000
